Organism: Secale cereale
Source: MapMan bin assignment (PLAZA 5.0)

Genes assigned to this bin (7):
GWHGASIY001697, GWHGASIY012332, GWHGASIY013836, GWHGASIY016152, GWHGASIY035420, GWHGASIY037813, GWHGASIY038438

MapMan bin: Cytoskeleton organisation > microfilament network > myosin microfilament-based motor protein activities > myosin receptor (MyoB)
Identifier: 20.2.4.3
Parent bin: Cytoskeleton organisation > microfilament network > myosin microfilament-based motor protein activities
